Organism: Desulfomicrobium orale DSM 12838. Proteins placed by automatic annotation (unreviewed entries).

Member: phosphatidylglycerol--prolipoprotein diacylglyceryl transferase (EC 2.5.1.145). Genes: lgt (AXF15_08595, A0A0X8JQP3), lgt (AXF15_05870, A0A109W5W0)
  L-cysteinyl-[prolipoprotein] + a 1,2-diacyl-sn-glycero-3-phospho-(1'-sn-glycerol) = an S-1,2-diacyl-sn-glyceryl-L-cysteinyl-[prolipoprotein] + sn-glycerol 1-phosphate + H(+) [RHEA:56712]

Pathway: lipoprotein biosynthesis (diacylglyceryl transfer) (protein modification) in Desulfomicrobium orale DSM 12838.
